Organism: Natronomonas salsuginis. Proteins placed by automatic annotation (unreviewed entries).

Sub-pathway: D-glyceraldehyde 3-phosphate and acetaldehyde from 2-deoxy-alpha-D-ribose 1-phosphate
Step 2 of 2: deoxyribose-phosphate aldolase (EC 4.1.2.4). Genes: deoC (DM868_06020, A0A4U5JC67)
  2-deoxy-D-ribose 5-phosphate = D-glyceraldehyde 3-phosphate + acetaldehyde [RHEA:12821]

Pathway: 2-deoxy-D-ribose 1-phosphate degradation (carbohydrate degradation) in Natronomonas salsuginis.
